Pathway: Glycine, serine and threonine metabolism - Catenovulum adriaticum
KEGG pathway catt00260
Organism: Catenovulum adriaticum (Prokaryotes > Bacteria > other Gammaproteobacteria > Catenovulum)
Genes are placed on KEGG's reference pathway by orthology. The organism may not use every step.
Class: Metabolism > Amino acid metabolism

Threonine biosynthesis, aspartate => homoserine => threonine (module M00018, complete in this genome)
1) L-Aspartate => 4-Phospho-L-aspartate. ATP + L-Aspartate <=> ADP + 4-Phospho-L-aspartate (R00480, EC 2.7.2.4). Catalysed by aspartate kinase: OLW01_11980, lysC (OLW01_09720); bifunctional aspartokinase / homoserine dehydrogenase 1: thrA (OLW01_04525).
2) 4-Phospho-L-aspartate => L-Aspartate 4-semialdehyde. L-Aspartate 4-semialdehyde + Orthophosphate + NADP+ <=> 4-Phospho-L-aspartate + NADPH + H+ (R02291, EC 1.2.1.11). Catalysed by aspartate-semialdehyde dehydrogenase: asd (OLW01_09690).
3) L-Aspartate 4-semialdehyde <=> L-Homoserine. L-Homoserine + NAD+ <=> L-Aspartate 4-semialdehyde + NADH + H+ (R01773, EC 1.1.1.3). Catalysed by bifunctional aspartokinase / homoserine dehydrogenase 1: thrA. Alternatively: L-Homoserine + NADP+ <=> L-Aspartate 4-semialdehyde + NADPH + H+ (R01775, EC 1.1.1.3). Catalysed by bifunctional aspartokinase / homoserine dehydrogenase 1: thrA.
4) L-Homoserine => O-Phospho-L-homoserine. ATP + L-Homoserine <=> ADP + O-Phospho-L-homoserine (R01771, EC 2.7.1.39). Catalysed by homoserine kinase: thrB (OLW01_04530).
5) O-Phospho-L-homoserine => L-Threonine. O-Phospho-L-homoserine + H2O <=> L-Threonine + Orthophosphate (R01466, EC 4.2.3.1). Catalysed by threonine synthase: thrC (OLW01_04535).

Ectoine biosynthesis, aspartate => ectoine (module M00033, complete in this genome)
1) L-Aspartate => 4-Phospho-L-aspartate. Reaction R00480 (OLW01_11980, lysC, thrA), as in step 1 of module M00018.
2) 4-Phospho-L-aspartate => L-Aspartate 4-semialdehyde. Reaction R02291 (asd), as in step 2 of module M00018.
3) L-Aspartate 4-semialdehyde => L-2,4-Diaminobutanoate. L-Glutamate + L-Aspartate 4-semialdehyde <=> 2-Oxoglutarate + L-2,4-Diaminobutanoate (R06977, EC 2.6.1.76). Catalysed by diaminobutyrate-2-oxoglutarate transaminase: ectB (OLW01_11990), ectB (OLW01_08565), OLW01_09530.
4) L-2,4-Diaminobutanoate => N(gamma)-Acetyldiaminobutyrate. L-2,4-Diaminobutanoate + Acetyl-CoA <=> N(gamma)-Acetyldiaminobutyrate + CoA (R06978, EC 2.3.1.178). Catalysed by L-2,4-diaminobutyric acid acetyltransferase: ectA (OLW01_11995).
5) N(gamma)-Acetyldiaminobutyrate => Ectoine. N(gamma)-Acetyldiaminobutyrate <=> H2O + Ectoine (R06979, EC 4.2.1.108). Catalysed by L-ectoine synthase: OLW01_11985.

Serine biosynthesis, glycerate-3P => serine (module M00020, complete in this genome)
1) 3-Phospho-D-glycerate <=> 3-Phosphonooxypyruvate. 3-Phospho-D-glycerate + NAD+ <=> 3-Phosphonooxypyruvate + NADH + H+ (R01513, EC 1.1.1.95). Catalysed by D-3-phosphoglycerate dehydrogenase / 2-oxoglutarate reductase: serA (OLW01_02620), OLW01_05120.
2) 3-Phosphonooxypyruvate <=> O-Phospho-L-serine. O-Phospho-L-serine + 2-Oxoglutarate <=> 3-Phosphonooxypyruvate + L-Glutamate (R04173, EC 2.6.1.52). Catalysed by phosphoserine aminotransferase: OLW01_05125, serC (OLW01_06415).
3) O-Phospho-L-serine => L-Serine. O-Phospho-L-serine + H2O <=> L-Serine + Orthophosphate (R00582, EC 3.1.3.3). Catalysed by phosphoserine phosphatase: serB (OLW01_07350).

Glycine cleavage system (module M00621, complete in this genome)
1) Glycine + Lipoylprotein <=> [Protein]-S8-aminomethyldihydrolipoyllysine + CO2 (R03425, EC 1.4.4.2). Catalysed by glycine cleavage system P protein (glycine dehydrogenase): gcvP (OLW01_08155).
2) [Protein]-S8-aminomethyldihydrolipoyllysine + Tetrahydrofolate <=> Dihydrolipoylprotein + 5,10-Methylenetetrahydrofolate + Ammonia (R04125, EC 2.1.2.10). Catalysed by glycine cleavage system T protein (aminomethyltransferase): gcvT (OLW01_08165).
3) Dihydrolipoylprotein => Lipoylprotein. Dihydrolipoylprotein + NAD+ <=> Lipoylprotein + NADH + H+ (R03815, EC 1.8.1.4). Catalysed by dihydrolipoyl dehydrogenase: lpdA (OLW01_11095).
4) From the substrate of step 2: Glycine + Tetrahydrofolate => Ammonia + 5,10-Methylenetetrahydrofolate. Glycine + Tetrahydrofolate + NAD+ <=> 5,10-Methylenetetrahydrofolate + Ammonia + CO2 + NADH + H+ (R01221, EC 1.4.1.27). Catalysed by glycine cleavage system P protein (glycine dehydrogenase): gcvP; dihydrolipoyl dehydrogenase: lpdA; glycine cleavage system T protein (aminomethyltransferase): gcvT; glycine cleavage system H protein: gcvH (OLW01_08160).

Further reactions
* Glycine <=> L-Serine. 5,10-Methylenetetrahydrofolate + Glycine + H2O <=> Tetrahydrofolate + L-Serine (R00945, EC 2.1.2.1). Catalysed by glycine hydroxymethyltransferase: OLW01_06100.
* L-Serine => Pyruvate. L-Serine <=> Pyruvate + Ammonia (R00220, EC 4.3.1.19). Catalysed by threonine dehydratase: ilvA (OLW01_13025).
* L-Threonine => 2-Oxobutanoate. L-Threonine <=> 2-Oxobutanoate + Ammonia (R00996, EC 4.3.1.19). Catalysed by threonine dehydratase: ilvA.
* L-Serine => Phosphatidylserine. CDP-diacylglycerol + L-Serine <=> CMP + Phosphatidylserine (R01800, EC 2.7.8.8). Catalysed by CDP-diacylglycerol---serine O-phosphatidyltransferase: pssA (OLW01_08370).
* L-Serine => L-Tryptophan. L-Serine + Indoleglycerol phosphate <=> L-Tryptophan + D-Glyceraldehyde 3-phosphate + H2O (R02722, EC 4.2.1.20). Catalysed by tryptophan synthase alpha chain: trpA (OLW01_04130); tryptophan synthase beta chain: trpB (OLW01_04135).
* D-Glycerate <=> Hydroxypyruvate. D-Glycerate + NAD+ <=> Hydroxypyruvate + NADH + H+ (R01388, EC 1.1.1.29). Catalysed by glycerate dehydrogenase: OLW01_16235.
* D-Glycerate => 3-Phospho-D-glycerate. ATP + D-Glycerate <=> ADP + 3-Phospho-D-glycerate (R01514, EC 2.7.1.31). Catalysed by D-glycerate 3-kinase: OLW01_03965.
* D-Glycerate => 2-Phospho-D-glycerate. D-Glycerate + ATP <=> 2-Phospho-D-glycerate + ADP (R08572, EC 2.7.1.165). Catalysed by glycerate 2-kinase: OLW01_15340.
* 2-Phospho-D-glycerate <=> 3-Phospho-D-glycerate (R01518, EC 5.4.2.12). Catalysed by 2,3-bisphosphoglycerate-independent phosphoglycerate mutase: gpmM (OLW01_01465).

Modules complete in this genome
* Serine biosynthesis, glycerate-3P => serine (M00020)
* Ectoine biosynthesis, aspartate => ectoine (M00033)
* Threonine biosynthesis, aspartate => homoserine => threonine (M00018)
* Glycine cleavage system (M00621)
